A KEGG organism pathway
Organism: Cercocebus atys (sooty mangabey) (Eukaryotes > Animals > Mammals > Primates)
Projected from a reference pathway through KEGG orthologs, so not all of it need apply to this organism.

Interactions and regulation (reference wiring, genes placed by orthology)
- Key: -> activation, -| inhibition, => induced expression, =| repressed expression, --- binding, -+- dissociation, ..> indirect effect, -/- lost interaction, ... state change.
- 2-5A -> OAS2/OAS3/OAS1; RNASEL
- RIGI -> MAVS
- MAVS -> CHUK/IKBKB/IKBKG (indirect effect)
- MAVS --- TRAF3
- TRAF3 -> the complex of TBK1 + IKBKE (indirect effect)
- the complex of TBK1 + IKBKE -> IRF3/IRF7 (phosphorylation)
- IRF3/IRF7 => IFNA8 group (IFNA8, IFNA2, IFNB1, 105591326 [IFNA], 105591330 [IFNA], 105591332 [IFNA], 105591336 [IFNA], 105591337 [IFNA], 105591338 [IFNA]); IFNG; TNF; CXCL10
- CHUK/IKBKB/IKBKG phosphorylates NFKBIA
- NFKB1/RELA -+- NFKBIA
- NFKB1/RELA => TNF; CXCL10
- EIF2AK2 -> IFIT1B/IFIT1; EIF2S1
- EIF2AK2 -> CHUK/IKBKB/IKBKG (phosphorylation)
- IFIT1B/IFIT1 -| EIF3E
- TLR3 -> TICAM1
- TICAM1 -> TRAF3; the complex of TRAF6 + RIPK1
- IFNA8 group -> the complex of IFNAR1 + IFNAR2
- the complex of IFNAR1 + IFNAR2 --- JAK1/TYK2
- JAK1/TYK2 -> STAT1/STAT2 (phosphorylation)
- STAT1/STAT2 --- IRF9
- IRF9 => OAS2/OAS3/OAS1; EIF2AK2; IFIT1B/IFIT1; IRF7; MX2/MX1; RSAD2
- SOCS3 -| STAT1/STAT2
- EGF -> EGFR
- EGFR --- GRB2
- GRB2 --- SOS2/SOS1
- SOS2/SOS1 -> HRAS/KRAS/NRAS
- HRAS/KRAS/NRAS -> BRAF/RAF1/ARAF
- BRAF/RAF1/ARAF -> MAP2K1/MAP2K2
- MAP2K1/MAP2K2 -> MAPK1/MAPK3 (phosphorylation)
- PIK3R2 group (PIK3R2, PIK3R3, PIK3R1, PIK3CD, PIK3CB, PIK3CA) -> Phosphatidylinositol-3,4,5-trisphosphate
- Phosphatidylinositol-3,4,5-trisphosphate -> AKT3/AKT1/AKT2 (phosphorylation)
- AKT3/AKT1/AKT2 -| GSK3B; BAD; CDKN1A (phosphorylation)
- GSK3B -| CTNNB1
- PPP2R1B group (PPP2R1B, PPP2R1A, PPP2R2A, PPP2R2C, PPP2R2D, PPP2R2B, PPP2CB, PPP2CA) -| STAT1/STAT2 (indirect effect)
- PIAS1 -| STAT1/STAT2
- YWHAZ group (YWHAZ, YWHAQ, YWHAB, YWHAE, YWHAH, YWHAG) -| BRAF/RAF1/ARAF
- TNF -> TNFRSF1A
- TNFRSF1A --- TRADD
- TRADD -> TRAF2; FADD
- TRAF2 -> CHUK/IKBKB/IKBKG (indirect effect)
- CHUK/IKBKB/IKBKG -> NFKBIA
- FADD -> CASP8
- CASP8 -> BID; CASP3/105593734 [CASP3]
- BID -> BAX; BAK1
- BAK1 -> 105571593 [CYC] group (105571593 [CYC], 105588083 [CYC], 105589984 [CYC], 105590205 [CYC], 105595720 [CYC], 105597193 [CYC])
- 105571593 [CYC] group -> CASP9
- CASP9 -> CASP3/105593734 [CASP3]
- BAX -> 105571593 [CYC] group
- TP53 => CDKN1A
- CDKN1A -| CDK2/CDK4/CDK6
- CDK2/CDK4/CDK6 -> RB1
- RB1 -+- E2F1/E2F2/E2F3
- PSME3 -> the complex of RXRA + NR1H3
- the complex of RXRA + NR1H3 => CCND1; CDK4; MYC
- the complex of RXRA + PPARA => CCND1; CDK4; MYC
- FASLG -> FAS
- FAS -> FADD
- CFLAR -| CASP8
- APAF1 --- CASP9

Genes
- PIK3CD (105580892): phosphatidylinositol 4,5-bisphosphate 3-kinase catalytic subunit delta isoform isoform X1 [K00922; EC 2.7.1.153]
- PIK3CB (105586383): phosphatidylinositol 4,5-bisphosphate 3-kinase catalytic subunit beta isoform isoform X1 [K00922; EC 2.7.1.153]
- PIK3CA (105597716): LOW QUALITY PROTEIN: phosphatidylinositol 4,5-bisphosphate 3-kinase catalytic subunit alpha isoform [K00922; EC 2.7.1.153]
- RNASEL (105580392): 2-5A-dependent ribonuclease isoform X1 [K01165]
- APAF1 (105573341): apoptotic protease-activating factor 1 isoform X1 [K02084]
- CDK4 (105587240): cyclin-dependent kinase 4 isoform X1 [K02089; EC 2.7.11.22]
- CDK6 (105573059): cyclin-dependent kinase 6 isoform X1 [K02091; EC 2.7.11.22]
- CTNNB1 (105573861): catenin beta-1 isoform X1 [K02105]
- BAD (105577493): bcl2-associated agonist of cell death [K02158]
- BAX (105595265): apoptosis regulator BAX isoform X1 [K02159]
- 105593734: LOW QUALITY PROTEIN: caspase-3-like [K02187; EC 3.4.22.56]
- CASP3 (105597738): caspase-3 [K02187; EC 3.4.22.56]
- CDK2 (105587320): cyclin-dependent kinase 2 isoform X1 [K02206; EC 2.7.11.22]
- FADD (105577297): FAS-associated death domain protein [K02373]
- NFKB1 (105571369): nuclear factor NF-kappa-B p105 subunit isoform X1 [K02580]
- PIK3R2 (105571321): phosphatidylinositol 3-kinase regulatory subunit beta [K02649]
- PIK3R3 (105594576): phosphatidylinositol 3-kinase regulatory subunit gamma isoform X1 [K02649]
- PIK3R1 (105599262): phosphatidylinositol 3-kinase regulatory subunit alpha isoform X1 [K02649]
- HRAS (105577198): GTPase HRas isoform X1 [K02833]
- RIPK1 (105596428): receptor-interacting serine/threonine-protein kinase 1 isoform X1 [K02861; EC 2.7.11.1]
- GSK3B (105589738): glycogen synthase kinase-3 beta isoform X1 [K03083; EC 2.7.11.26]
- SOS2 (105586728): son of sevenless homolog 2 [K03099]
- SOS1 (105597205): son of sevenless homolog 1 isoform X1 [K03099]
- TNF (105573465): tumor necrosis factor [K03156]
- TNFRSF1A (105583011): tumor necrosis factor receptor superfamily member 1A [K03158]
- TRADD (105587262): tumor necrosis factor receptor type 1-associated DEATH domain protein isoform X1 [K03171]
- TRAF2 (105580591): TNF receptor-associated factor 2 isoform X1 [K03173; EC 2.3.2.27]
- TRAF3 (105596732): TNF receptor-associated factor 3 isoform X1 [K03174]
- TRAF6 (105586809): TNF receptor-associated factor 6 [K03175; EC 2.3.2.27]
- EIF2S1 (105582856): eukaryotic translation initiation factor 2 subunit 1 [K03237]
- EIF3E (105584501): translation initiation factor 3 subunit E [K03250]
- PPP2R1B (105588701): serine/threonine-protein phosphatase 2A 65 kDa regulatory subunit A beta isoform isoform X1 [K03456]
- PPP2R1A (105595396): serine/threonine-protein phosphatase 2A 65 kDa regulatory subunit A alpha isoform [K03456]
- PPP2R2A (105579187): serine/threonine-protein phosphatase 2A 55 kDa regulatory subunit B alpha isoform isoform X1 [K04354]
- PPP2R2C (105585423): protein phosphatase 2, regulatory subunit B, gamma isoform X1 [K04354]
- PPP2R2D (105599017): serine/threonine-protein phosphatase 2A 55 kDa regulatory subunit B delta isoform isoform X1 [K04354]
- PPP2R2B (105599971): serine/threonine-protein phosphatase 2A 55 kDa regulatory subunit B beta isoform isoform X1 [K04354]
- EGF (105571434): pro-epidermal growth factor isoform X1 [K04357]
- EGFR (105588269): epidermal growth factor receptor isoform X1 [K04361; EC 2.7.10.1]
- GRB2 (105577731): growth factor receptor-bound protein 2 [K04364]
- BRAF (105589671): serine/threonine-protein kinase B-raf isoform X1 [K04365; EC 2.7.11.1]
- RAF1 (105585803): RAF proto-oncogene serine/threonine-protein kinase isoform X1 [K04366; EC 2.7.11.1]
- MAP2K1 (105601165): dual specificity mitogen-activated protein kinase kinase 1 [K04368; EC 2.7.12.2]
- MAP2K2 (105591800): dual specificity mitogen-activated protein kinase kinase 2 isoform X1 [K04369; EC 2.7.12.2]
- MAPK1 (105598233): mitogen-activated protein kinase 1 [K04371; EC 2.7.11.24]
- MAPK3 (105598850): mitogen-activated protein kinase 3 [K04371; EC 2.7.11.24]
- MYC (105588384): myc proto-oncogene protein [K04377]
- PPP2CB (105579128): serine/threonine-protein phosphatase 2A catalytic subunit beta isoform [K04382; EC 3.1.3.16]
- PPP2CA (105599769): serine/threonine-protein phosphatase 2A catalytic subunit alpha isoform isoform X1 [K04382; EC 3.1.3.16]
- FASLG (105597557): tumor necrosis factor ligand superfamily member 6 [K04389]
- FAS (105587157): tumor necrosis factor receptor superfamily member 6 [K04390]
- CASP8 (105580035): caspase-8 [K04398; EC 3.4.22.61]
- CASP9 (105599419): caspase-9 isoform X1 [K04399; EC 3.4.22.62]
- TP53 (105582225): cellular tumor antigen p53 isoform X1 [K04451]
- AKT3 (105574942): RAC-gamma serine/threonine-protein kinase isoform X1 [K04456; EC 2.7.11.1]
- AKT1 (105596769): RAC-alpha serine/threonine-protein kinase isoform X1 [K04456; EC 2.7.11.1]
- AKT2 (105597977): RAC-beta serine/threonine-protein kinase isoform X1 [K04456; EC 2.7.11.1]
- CHUK (105581830): inhibitor of nuclear factor kappa-B kinase subunit alpha isoform X1 [K04467; EC 2.7.11.10]
- CCND1 (105577306): G1/S-specific cyclin-D1 [K04503]
- IFNG (105600509): interferon gamma [K04687]
- STAT3 (105579724): signal transducer and activator of transcription 3 [K04692]
- IRF9 (105600246): interferon regulatory factor 9 [K04693]
- SOCS3 (105577646): suppressor of cytokine signaling 3 [K04696]
- PIAS1 (105600969): E3 SUMO-protein ligase PIAS1 isoform X1 [K04706; EC 2.3.2.-]
- CFLAR (105580032): CASP8 and FADD-like apoptosis regulator isoform X1 [K04724]
- BID (105591256): BH3-interacting domain death agonist isoform X1 [K04726]
- NFKBIA (105589068): NF-kappa-B inhibitor alpha [K04734]
- RELA (105577432): transcription factor p65 isoform X1 [K04735]
- IFNAR1 (105575378): interferon alpha/beta receptor 1 isoform X1 [K05130]
- IFNAR2 (105575579): interferon alpha/beta receptor 2 [K05131]
- TLR3 (105594261): toll-like receptor 3 isoform X1 [K05401]
- TBK1 (105600541): serine/threonine-protein kinase TBK1 isoform X1 [K05410; EC 2.7.11.10]
- IRF3 (105595300): interferon regulatory factor 3 isoform X1 [K05411]
- 105591326: interferon alpha [K05414]
- IFNA8 (105591327): interferon alpha-8 [K05414]
- IFNA2 (105591328): interferon alpha-2 [K05414]
- 105591330: interferon alpha [K05414]
- 105591332: interferon alpha [K05414]
- 105591336: interferon alpha [K05414]
- 105591337: interferon alpha [K05414]
- 105591338: interferon alpha [K05414]
- IFNB1 (105584002): interferon beta [K05415]
- TICAM1 (105591822): TIR domain-containing adapter molecule 1 [K05842]
- CLDN17 (105571866): claudin-17 [K06087]
- CLDN8 (105571867): claudin-8 [K06087]
- CLDN9 (105572054): claudin-9 [K06087]
- CLDN6 (105572055): claudin-6 [K06087]
- CLDN2 (105572392): claudin-2 [K06087]
- CLDN12 (105573553): claudin-12 [K06087]
- CLDN10 (105574478): claudin-10 isoform X1 [K06087]
- CLDN16 (105575193): claudin-16 isoform X1 [K06087]
- CLDN1 (105575194): claudin-1 [K06087]
- CLDN14 (105575419): claudin-14 [K06087]
- CLDN23 (105579358): claudin-23 [K06087]
- CLDN7 (105582626): claudin-7 [K06087]
- CLDN11 (105586060): claudin-11 [K06087]
- CLDN18 (105586395): claudin-18 isoform X1 [K06087]
- CLDN25 (105588666): LOW QUALITY PROTEIN: putative claudin-25 [K06087]
- CLDN4 (105593352): claudin-4 [K06087]
- CLDN3 (105593354): claudin-3 [K06087]
- CLDN15 (105593405): claudin-15 [K06087]
- CLDN19 (105594660): claudin-19 isoform X1 [K06087]
- CLDN24 (105597754): putative claudin-24 [K06087]
- CLDN22 (105597757): claudin-22 [K06087]
- CLDN5 (105601289): claudin-5 [K06087]
- OCLN (105599288): LOW QUALITY PROTEIN: occludin [K06088]
- CD81 (105577270): CD81 antigen isoform X1 [K06508]
- RB1 (105587764): retinoblastoma-associated protein [K06618]
- E2F3 (105572601): transcription factor E2F3 [K06620]
- CDKN1A (105592567): cyclin-dependent kinase inhibitor 1 [K06625]
- YWHAE (105584325): 14-3-3 protein epsilon isoform X1 [K06630]
- PSME3 (105579694): proteasome activator subunit 3 (PA28 gamma) [K06698]
- IKBKB (105595759): inhibitor of nuclear factor kappa-B kinase subunit beta isoform X1 [K07209; EC 2.7.11.10]
- IKBKG (105573773): NF-kappa-B essential modulator isoform X1 [K07210]
- IKBKE (105576636): LOW QUALITY PROTEIN: inhibitor of nuclear factor kappa-B kinase subunit epsilon [K07211; EC 2.7.11.10]
- PPARA (105586920): peroxisome proliferator-activated receptor alpha isoform X1 [K07294]
- KRAS (105585038): GTPase KRas isoform X1 [K07827]
- NRAS (105596344): GTPase NRas isoform X1 [K07828]
- RXRA (105580532): retinoic acid receptor RXR-alpha isoform X1 [K08524]
- NR1H3 (105592814): liver X receptor alpha [K08536]
- 105571593: cytochrome c [K08738]
- 105588083: cytochrome c [K08738]
- 105589984: cytochrome c [K08738]
- 105590205: cytochrome c [K08738]
- 105595720: cytochrome c [K08738]
- 105597193: cytochrome c [K08738]
- ARAF (105590503): serine/threonine-protein kinase A-Raf [K08845; EC 2.7.11.1]
- E2F2 (105594999): transcription factor E2F2 [K09389]
- IRF7 (105577208): interferon regulatory factor 7 isoform X1 [K09447]
- JAK1 (105595926): tyrosine-protein kinase JAK1 [K11217; EC 2.7.10.2]
- TYK2 (105571283): non-receptor tyrosine-protein kinase TYK2 [K11219; EC 2.7.10.2]
- STAT1 (105579958): signal transducer and activator of transcription 1-alpha/beta [K11220]
- STAT2 (105587295): signal transducer and activator of transcription 2 [K11221]
- LDLR (105571287): low-density lipoprotein receptor [K12473]
- RIGI (105590097): probable ATP-dependent RNA helicase DDX58 isoform X1 [K12646; EC 5.6.2.6]
- MAVS (105582130): mitochondrial antiviral-signaling protein [K12648]
- CXCL10 (105576857): C-X-C motif chemokine 10 [K12671]
- SCARB1 (105591023): scavenger receptor class B member 1 isoform X1 [K13885]
- BAK1 (105593255): bcl-2 homologous antagonist/killer isoform X1 [K14021]
- OAS2 (105573163): LOW QUALITY PROTEIN: 2'-5'-oligoadenylate synthase 2 [K14216; EC 2.7.7.84]
- OAS3 (105573164): 2'-5'-oligoadenylate synthase 3 isoform X1 [K14216; EC 2.7.7.84]
- OAS1 (105573165): 2'-5'-oligoadenylate synthase 1 [K14216; EC 2.7.7.84]
- IFIT1B (105587148): interferon-induced protein with tetratricopeptide repeats 1 [K14217]
- IFIT1 (105587149): interferon-induced protein with tetratricopeptide repeats 1 [K14217]
- MX2 (105575470): interferon-induced GTP-binding protein Mx2 [K14754]
- MX1 (105575472): interferon-induced GTP-binding protein Mx1 [K14754]
- RSAD2 (105587563): radical S-adenosyl methionine domain-containing protein 2 [K15045]
- EIF2AK2 (105597175): interferon-induced, double-stranded RNA-activated protein kinase isoform X1 [K16195; EC 2.7.11.1]
- YWHAZ (105586543): 14-3-3 protein zeta/delta [K16197]
- YWHAQ (105587538): 14-3-3 protein theta isoform X1 [K16197]
- YWHAB (105588449): 14-3-3 protein beta/alpha [K16197]
- YWHAH (105575761): 14-3-3 protein eta [K16198]
- YWHAG (105593380): 14-3-3 protein gamma [K16198]
- E2F1 (105582282): transcription factor E2F1 [K17454]

Name of this pathway: Hepatitis C - Cercocebus atys (sooty mangabey)
KEGG pathway caty05160
Class: Human Diseases > Infectious disease: viral
